Trehalose biosynthesis in Thermomonas brevis

Class: Glycan biosynthesis. Proteins placed by automatic annotation (unreviewed entries).

Member: alpha,alpha-trehalose-phosphate synthase (UDP-forming) (EC 2.4.1.15). Genes: otsA (H9L17_13580, A0A7G9QY17)
  D-glucose 6-phosphate + UDP-alpha-D-glucose = alpha,alpha-trehalose 6-phosphate + UDP + H(+) [RHEA:18889]
Member: trehalose-phosphatase (EC 3.1.3.12). Genes: otsB (H9L17_13570, A0A7G9QS63)
  alpha,alpha-trehalose 6-phosphate + H2O = alpha,alpha-trehalose + phosphate [RHEA:23420]
